# RNA polymerase - Candidatus Endolissoclinum faulkneri L2
KEGG pathway thal03020
Organism: Candidatus Endolissoclinum faulkneri L2 (Prokaryotes > Bacteria > Alphaproteobacteria > Endolissoclinum)
Genes are placed on KEGG's reference pathway by orthology. The organism may not use every step.
Class: Genetic Information Processing > Transcription

## Genes
  rpoB (A1OE_242): DNA-directed RNA polymerase, beta subunit [K03043; EC 2.7.7.6]
  rpoC (A1OE_241): DNA-directed RNA polymerase, beta' subunit [K03046; EC 2.7.7.6]
  rpoA (A1OE_211): DNA-directed RNA polymerase, alpha subunit [K03040; EC 2.7.7.6]
  rpoZ (A1OE_1441): DNA-directed RNA polymerase, omega subunit [K03060; EC 2.7.7.6]
